Wybutosine-tRNA(Phe) biosynthesis in Limosa lapponica baueri

Class: tRNA modification. Proteins placed by automatic annotation (unreviewed entries).

Member: tRNA(Phe) 7-[(3-amino-3-carboxypropyl)-4-demethylwyosine(37)-N(4)]-methyltransferase (EC 2.1.1.282). Genes: llap_9689 (A0A2I0U1U7)
  4-demethyl-7-[(3S)-3-amino-3-carboxypropyl]wyosine(37) in tRNA(Phe) + S-adenosyl-L-methionine = 7-[(3S)-3-amino-3-carboxypropyl]wyosine(37) in tRNA(Phe) + S-adenosyl-L-homocysteine + H(+) [RHEA:36635]
Member: tRNA(Phe) {7-[3-amino-3-(methoxycarbonyl)propyl]wyosine(37)-N}-methoxycarbonyltransferase (EC 2.3.1.231); tRNA(Phe) [7-(3-amino-3-carboxypropyl)wyosine(37)-O]-methyltransferase (EC 2.1.1.290). Genes: llap_12010 (A0A2I0TVE2)
  7-[(3S)-(3-amino-3-methoxycarbonyl)propyl]wyosine(37) in tRNA(Phe) + S-adenosyl-L-methionine + CO2 = wybutosine(37) in tRNA(Phe) + S-adenosyl-L-homocysteine + 2 H(+) [RHEA:37119]
  7-[(3S)-3-amino-3-carboxypropyl]wyosine(37) in tRNA(Phe) + S-adenosyl-L-methionine = 7-[(3S)-(3-amino-3-methoxycarbonyl)propyl]wyosine(37) in tRNA(Phe) + S-adenosyl-L-homocysteine [RHEA:36903]
